Aminosugar metabolism in Stenotrophomonas maltophilia Ab55555
Subsystem of AGORA2 Stenotrophomonas maltophilia Ab55555, a genome-scale metabolic model of Stenotrophomonas maltophilia Ab55555, version 2.01. It holds 16 reactions and 26 genes.

- N,N-diacetylchitobiose + H2O <=> 2 N-acetyl-D-glucosamine in the cytosol. Hexosaminidase (EC 3.2.1.52), encoded by WP_005410593.1 or A1OC_RS03575 or WP_005411049.1.
- N-acetyl-D-glucosamine <=> N-acetyl-D-mannosamine in the cytosol. N-Acetylglucosamine 2-Epimerase (EC 5.1.3.8), encoded by WP_005409448.1.
- N-acetyl-D-mannosamine + phosphate <=> N-acetyl-D-mannosamine 6-phosphate(2-) + H2O in the cytosol. N-Acetyl-D-mannosamine 6-phosphate hydrolase, encoded by otsB.
- H2O + UDP-N-acetyl-alpha-D-glucosamine(2-) <=> N-acetyl-D-mannosamine + H+ + UDP in the cytosol. UDP-N-acetyl-D-glucosamine 2-epimerase (Hydrolysis) (EC 3.2.1.183, 5.1.3.14, 5.1.3.7), encoded by WP_005408042.1 or A1OC_RS18885.
- N-acetyl-D-glucosamine + ATP => N-acetyl-D-glucosamine 6-phosphate(2-) + ADP + H+ in the cytosol. N-Acetylglucosamine Kinase (EC 2.7.1.59), encoded by A1OC_RS03585 or A1OC_RS11505.
- N-acetyl-D-glucosamine 6-phosphate(2-) + H2O => Acetate + D-Glucosamine 6-phosphate in the cytosol. N-Acetylglucosamine-6-Phosphate Deacetylase (EC 3.5.1.25), encoded by A1OC_RS03605 or A1OC_RS01410 or WP_005411503.1 or WP_005411043.1.
- D-Glucosamine 6-phosphate + H2O => D-Fructose 6-phosphate + Ammonium in the cytosol. Glucosamine-6-Phosphate Deaminase (EC 3.5.99.6), encoded by A1OC_RS03600.
- D-Fructose 6-phosphate + L-glutamine => D-Glucosamine 6-phosphate + L-glutamate in the cytosol. Glutamine-Fructose-6-Phosphate Transaminase (EC 2.6.1.16), encoded by 1183154.3.3768.peg.
- N-acetyl-D-glucosamine + ATP <=> N-Acetyl-D-glucosamine 1-phosphate + ADP + H+ in the cytosol. ATP:N-acetyl-D-glucosamine 1-phosphotransferase, encoded by K7574_RS04580 or A1OC_RS17440.
- N-Acetyl-D-glucosamine 1-phosphate + H+ + UTP => Diphosphate + UDP-N-acetyl-alpha-D-glucosamine(2-) in the cytosol. UDP-N-Acetylglucosamine Diphosphorylase (EC 2.7.7.23), encoded by 1183154.3.3777_5_4.peg.
- UDP-N-acetyl-alpha-D-glucosamine(2-) <=> UDP-N-acetyl-D-mannosamine in the cytosol. UDP-N-acetylglucosamine 2-epimerase (EC 5.1.3.14), encoded by WP_005408042.1 or A1OC_RS18885.
- UDP-N-acetyl-alpha-D-glucosamine(2-) <=> UDP-N-acetyl-D-galactosamine(2-) in the cytosol. UDP-N-Acetylglucosamine 4-Epimerase (EC 5.1.3.7), encoded by A1OC_RS03055 or A1OC_RS06430.
- (R)-3-Hydroxytetradecanoyl-[acyl-carrier protein] + UDP-N-acetyl-alpha-D-glucosamine(2-) <=> acyl carrier protein + UDP-3-O-(3-hydroxytetradecanoyl)-N-acetylglucosamine in the cytosol. UDP-N-acetylglucosamine acyltransferase (EC 2.3.1.129), encoded by WP_005408736.1 or A1OC_RS15300.
- Phosphoenolpyruvate + UDP-N-acetyl-alpha-D-glucosamine(2-) <=> phosphate + UDP-N-acetyl-3-O-(1-carboxyvinyl)-D-glucosamine in the cytosol. UDP-N-acetylglucosamine 1-carboxyvinyltransferase (EC 2.5.1.7), encoded by WP_005408397.1 or A1OC_RS16870.
- CDPglucose => CDP-4-dehydro-6-deoxy-D-glucose + H2O in the cytosol. CDPglucose 4,6-hydro-lyase (EC 4.2.1.45), encoded by WP_005410194.1 or A1OC_RS07825.
- UDP-glucosamine <=> UDP-galactosamine in the cytosol. UDPglucosamine 4-epimerase, encoded by A1OC_RS06430 or A1OC_RS03055.

Genes: WP_005409448.1, A1OC_RS03585, A1OC_RS11505, K7574_RS04580, A1OC_RS17440, A1OC_RS03605, A1OC_RS01410, WP_005411503.1, WP_005411043.1, WP_005410593.1, A1OC_RS03575, WP_005411049.1, otsB, WP_005410194.1, A1OC_RS07825, A1OC_RS06430, A1OC_RS03055, A1OC_RS03600, 1183154.3.3768.peg, WP_005408042.1, A1OC_RS18885, WP_005408736.1, A1OC_RS15300, WP_005408397.1, A1OC_RS16870, 1183154.3.3777_5_4.peg